# Photosynthesis > photophosphorylation > photosystem II

Organism: Prasinoderma coloniale
Source: MapMan bin assignment (PLAZA 5.0)

Photosynthesis > photophosphorylation > photosystem II > LHC-II complex (2):
- PRCOL_00003936
- PRCOL_00005945

Photosynthesis > photophosphorylation > photosystem II > PS-II complex (7):
PRCOL_00003342 PRCOL_00005580 PRCOL_00001225 PRCOL_00003314 PRCOL_00004421 PRCOL_00007246 PRCOL_00002970

Photosynthesis > photophosphorylation > photosystem II > assembly (24):
PRCOL_00005942 PRCOL_00000260 PRCOL_00001281 PRCOL_00003530 PRCOL_00000813 PRCOL_00003295 PRCOL_00002629 PRCOL_00002964 PRCOL_00004470 PRCOL_00005621 PRCOL_00001268 PRCOL_00003008 PRCOL_00005949 PRCOL_00003577 PRCOL_00004455 PRCOL_00001119 PRCOL_00006447 PRCOL_00003436 PRCOL_00000418 PRCOL_00003732 PRCOL_00001168 PRCOL_00006531 PRCOL_00000217 PRCOL_00003386

Photosynthesis > photophosphorylation > photosystem II > repair and reassembly cycle (10):
PRCOL_00001055, PRCOL_00006120, PRCOL_00000777, PRCOL_00004676, PRCOL_00002372, PRCOL_00000234, PRCOL_00000235, PRCOL_00003779, PRCOL_00002344, PRCOL_00000361

Photosynthesis > photophosphorylation > photosystem II > photosynthetic acclimation (17):
PRCOL_00000779, PRCOL_00006537, PRCOL_00004485, PRCOL_00000073, PRCOL_00001852, PRCOL_00006538, PRCOL_00001224, PRCOL_00003075, PRCOL_00000363, PRCOL_00001366, PRCOL_00000700, PRCOL_00004396, PRCOL_00002797, PRCOL_00000843, PRCOL_00004483, PRCOL_00005879, PRCOL_00001571

Identifier: 1.1.1
Parent bin: Photosynthesis > photophosphorylation
Child terms with annotated genes: Photosynthesis > photophosphorylation > photosystem II > LHC-II complex (2); Photosynthesis > photophosphorylation > photosystem II > PS-II complex (7); Photosynthesis > photophosphorylation > photosystem II > assembly (24); Photosynthesis > photophosphorylation > photosystem II > repair and reassembly cycle (10); Photosynthesis > photophosphorylation > photosystem II > photosynthetic acclimation (17)
